Organism: Vaccinium macrocarpon
Source: MapMan bin assignment (PLAZA 5.0)

Genes assigned to this bin (1):
- vmacro00704

MapMan bin: Protein biosynthesis > translation elongation > eEF2 mRNA-translocation factor activity > regulatory eEF2 diphthamide-modification > diphthamide biosynthesis protein (DPH2)
Identifier: 17.5.2.2.2
Parent bin: Protein biosynthesis > translation elongation > eEF2 mRNA-translocation factor activity > regulatory eEF2 diphthamide-modification
